# cd28
Organism: Xenopus tropicalis

Ligands in cell-cell communication lists:
- cd80: listed by ConnectomeDB2025; inferred from the human pair; PMID 17953528, 7545666
- cd86: listed by ConnectomeDB2025; inferred from the human pair; PMID 33363541, 7534620, 9184909
- icoslg: listed by ConnectomeDB2025; inferred from the human pair; PMID 21530327